Medtr2g099610 targets
Medicago truncatula, PlantRegMap

Method: promoter motif matches that lie in conserved elements or pass the FunTFBS conservation filter

Targets with a functional binding site (FunTFBS) (269):
Medtr4g050540, Medtr1g025290, Medtr7g076230, Medtr7g064980, Medtr1g083430, Medtr2g030380, Medtr5g026750, Medtr8g038730, Medtr5g025120, Medtr7g117565, Medtr1g083460, Medtr7g112770, Medtr4g099160, Medtr7g108180, Medtr4g120060, Medtr1g046950, Medtr4g123690, Medtr8g089980, Medtr3g099130, Medtr4g036815, Medtr1g076710, Medtr8g468480, Medtr4g132910, Medtr1g015450, Medtr4g011450,
Medtr4g094688, Medtr4g116870, Medtr3g074000, Medtr0003s0460, Medtr2g078870, Medtr4g084840, Medtr3g105430, Medtr7g094120, Medtr5g088200, Medtr7g021200, Medtr1g077100, Medtr5g036790, Medtr2g085105, Medtr4g118630, Medtr3g085290, Medtr4g121110, Medtr4g007390, Medtr3g005450, Medtr8g014460, Medtr6g022290, Medtr3g062510, Medtr7g070240, Medtr7g057540, Medtr6g061670, Medtr3g106310,
Medtr4g104380, Medtr6g007787, Medtr6g036573, Medtr4g115890, Medtr4g108570, Medtr8g077135, Medtr1g036430, Medtr7g007400, Medtr8g017420, Medtr2g028110, Medtr2g079330, Medtr3g094860, Medtr7g114320, Medtr8g106010, Medtr2g022860, Medtr4g033460, Medtr4g070030, Medtr1g053960, Medtr5g097260, Medtr1g054310, Medtr1g064500, Medtr4g067100, Medtr4g094690, Medtr2g012450, Medtr3g112090,
Medtr2g034900, Medtr3g031740, Medtr4g132880, Medtr7g094170, Medtr7g100345, Medtr4g049500, Medtr2g100020, Medtr8g093770, Medtr1g111180, Medtr7g116150, Medtr8g008755, Medtr3g104160, Medtr4g094308, Medtr8g091910, Medtr7g094410, Medtr7g055590, Medtr5g091135, Medtr2g035930, Medtr8g099595, Medtr7g078835, Medtr5g040880, Medtr7g076710, Medtr2g096700, Medtr2g097670, Medtr7g116340,
Medtr3g077860, Medtr8g099605, Medtr7g094150, Medtr7g084990, Medtr4g022790, Medtr1g088450, Medtr6g086100, Medtr5g030610, Medtr4g095032, Medtr6g084180, Medtr1g066860, Medtr1g072580, Medtr0194s0050, Medtr0173s0030, Medtr7g094400, Medtr1g084210, Medtr2g013940, Medtr7g110640, Medtr1g101100, Medtr3g100180, Medtr4g007380, Medtr2g028130, Medtr2g100410, Medtr0147s0070, Medtr8g089730,
Medtr8g089790, Medtr3g118535, Medtr8g027190, Medtr2g437540, Medtr8g085740, Medtr8g035700, Medtr4g120770, Medtr1g101190, Medtr4g115810, Medtr0010s0220, Medtr3g467460, Medtr8g105340, Medtr1g075720, Medtr1g114000, Medtr4g063060, Medtr8g466490, Medtr8g020530, Medtr8g038920, Medtr0227s0020, Medtr2g098000, Medtr4g133100, Medtr7g037560, Medtr7g085470, Medtr4g071000, Medtr3g060330,
Medtr7g068940, Medtr8g040370, Medtr4g010050, Medtr6g092190, Medtr3g025800, Medtr5g033090, Medtr4g102170, Medtr4g071010, Medtr6g053730, Medtr8g085480, Medtr7g006760, Medtr7g094280, Medtr1g069585, Medtr3g092260, Medtr6g037640, Medtr4g009980, Medtr4g120470, Medtr3g085750, Medtr2g038250, Medtr3g109390, Medtr7g091640, Medtr8g106790, Medtr4g094680, Medtr1g054280, Medtr4g055735,
Medtr8g007390, Medtr2g048630, Medtr8g024640, Medtr4g094355, Medtr8g073580, Medtr3g114070, Medtr1g010290, Medtr8g007445, Medtr3g061175, Medtr8g039140, Medtr5g006480, Medtr2g438400, Medtr4g485610, Medtr3g095960, Medtr4g128050, Medtr3g093110, Medtr7g083930, Medtr4g009100, Medtr1g115525, Medtr7g021380, Medtr3g030000, Medtr3g101430, Medtr4g011000, Medtr7g110630, Medtr3g013635,
Medtr3g008350, Medtr2g068685, Medtr2g064460, Medtr4g056390, Medtr8g101340, Medtr6g021640, Medtr7g087760, Medtr5g055550, Medtr3g086770, Medtr7g088680, Medtr4g120040, Medtr3g085280, Medtr2g033000, Medtr3g111540, Medtr7g108955, Medtr1g077570, Medtr8g024650, Medtr1g030600, Medtr2g008180, Medtr3g095810, Medtr1g028200, Medtr1g107255, Medtr2g044290, Medtr0401s0030, Medtr3g109932,
Medtr8g085300, Medtr2g436510, Medtr4g063925, Medtr6g049130, Medtr7g117455, Medtr3g098820, Medtr8g080190, Medtr7g091610, Medtr2g075470, Medtr4g098580, Medtr5g022450, Medtr1g046880, Medtr2g014030, Medtr7g024867, Medtr5g043880, Medtr2g010790, Medtr1g040610, Medtr7g112880, Medtr0512s0010, Medtr4g076670, Medtr4g072410, Medtr3g065520, Medtr4g102520, Medtr7g100110, Medtr5g039490,
Medtr1g102590, Medtr7g018270, Medtr8g014860, Medtr3g464580, Medtr7g055780, Medtr5g091120, Medtr1g013070, Medtr1g006690, Medtr4g127160, Medtr3g104280, Medtr5g080780, Medtr0036s0150, Medtr2g015360, Medtr4g104960, Medtr8g015570, Medtr2g022170, Medtr6g091770, Medtr7g018240, Medtr4g032500

Targets with a motif in a conserved element (304):
Medtr0003s0480, Medtr0011s0330, Medtr0024s0130, Medtr0072s0050, Medtr0137s0030, Medtr1g009830, Medtr1g009840, Medtr1g010040, Medtr1g012420, Medtr1g019150, Medtr1g019190, Medtr1g022355, Medtr1g023000, Medtr1g030410, Medtr1g031310, Medtr1g033500, Medtr1g037040, Medtr1g037050, Medtr1g044720, Medtr1g046460, Medtr1g050528, Medtr1g050750, Medtr1g052385, Medtr1g053270, Medtr1g054100,
Medtr1g056710, Medtr1g057860, Medtr1g060790, Medtr1g063180, Medtr1g064230, Medtr1g066990, Medtr1g067020, Medtr1g070390, Medtr1g070435, Medtr1g072790, Medtr1g076440, Medtr1g077240, Medtr1g082215, Medtr1g083780, Medtr1g084240, Medtr1g088760, Medtr1g089855, Medtr1g090130, Medtr1g090140, Medtr1g092650, Medtr1g095703, Medtr1g098733, Medtr1g100890, Medtr1g103570, Medtr1g106530,
Medtr1g108700, Medtr1g110930, Medtr1g111280, Medtr1g115950, Medtr2g005240, Medtr2g005570, Medtr2g006240, Medtr2g010020, Medtr2g011000, Medtr2g013490, Medtr2g013680, Medtr2g016140, Medtr2g018900, Medtr2g019160, Medtr2g022950, Medtr2g023430, Medtr2g025950, Medtr2g027390, Medtr2g027770, Medtr2g046100, Medtr2g048390, Medtr2g059220, Medtr2g060043, Medtr2g060050, Medtr2g065740,
Medtr2g069490, Medtr2g078090, Medtr2g078100, Medtr2g084470, Medtr2g084630, Medtr2g084815, Medtr2g090635, Medtr2g096340, Medtr2g099740, Medtr2g100640, Medtr2g100870, Medtr2g102860, Medtr2g103960, Medtr2g436800, Medtr3g008250, Medtr3g009270, Medtr3g022738, Medtr3g027100, Medtr3g028190, Medtr3g028730, Medtr3g037650, Medtr3g039810, Medtr3g040400, Medtr3g051690, Medtr3g061440,
Medtr3g061640, Medtr3g070930, Medtr3g076540, Medtr3g082810, Medtr3g084140, Medtr3g084300, Medtr3g085720, Medtr3g089045, Medtr3g090820, Medtr3g091800, Medtr3g092130, Medtr3g092600, Medtr3g098060, Medtr3g098530, Medtr3g101680, Medtr3g101950, Medtr3g107620, Medtr3g107713, Medtr3g110240, Medtr3g113250, Medtr3g408360, Medtr3g451220, Medtr3g460700, Medtr4g006310, Medtr4g006560,
Medtr4g019350, Medtr4g021290, Medtr4g021715, Medtr4g023760, Medtr4g028640, Medtr4g054970, Medtr4g055270, Medtr4g057795, Medtr4g057970, Medtr4g063557, Medtr4g065023, Medtr4g065610, Medtr4g067360, Medtr4g068150, Medtr4g070380, Medtr4g070600, Medtr4g070610, Medtr4g070910, Medtr4g074330, Medtr4g074930, Medtr4g074950, Medtr4g075290, Medtr4g078220, Medtr4g080160, Medtr4g088905,
Medtr4g089010, Medtr4g094982, Medtr4g096880, Medtr4g099220, Medtr4g099300, Medtr4g100800, Medtr4g100820, Medtr4g100870, Medtr4g103340, Medtr4g103790, Medtr4g104860, Medtr4g105590, Medtr4g106730, Medtr4g113625, Medtr4g113860, Medtr4g114330, Medtr4g119340, Medtr4g122240, Medtr4g122635, Medtr4g122900, Medtr4g123080, Medtr4g129230, Medtr4g131370, Medtr4g131970, Medtr4g133120,
Medtr4g133830, Medtr5g009410, Medtr5g010025, Medtr5g012930, Medtr5g014400, Medtr5g016470, Medtr5g016820, Medtr5g019790, Medtr5g021980, Medtr5g022730, Medtr5g024920, Medtr5g033960, Medtr5g039100, Medtr5g045310, Medtr5g049620, Medtr5g049820, Medtr5g063310, Medtr5g066960, Medtr5g082260, Medtr5g085260, Medtr5g085860, Medtr5g086790, Medtr5g087240, Medtr5g087450, Medtr5g088220,
Medtr5g088660, Medtr5g088750, Medtr5g092370, Medtr5g094810, Medtr5g430470, Medtr6g004840, Medtr6g005010, Medtr6g012220, Medtr6g012280, Medtr6g012680, Medtr6g014720, Medtr6g015970, Medtr6g016895, Medtr6g022410, Medtr6g023320, Medtr6g023835, Medtr6g027590, Medtr6g027990, Medtr6g033585, Medtr6g034050, Medtr6g048060, Medtr6g066380, Medtr6g069010, Medtr6g074860, Medtr6g089780,
Medtr6g090890, Medtr6g471010, Medtr7g006030, Medtr7g007370, Medtr7g010500, Medtr7g017380, Medtr7g021500, Medtr7g021860, Medtr7g021870, Medtr7g024670, Medtr7g046250, Medtr7g052240, Medtr7g053180, Medtr7g060630, Medtr7g063220, Medtr7g063520, Medtr7g070100, Medtr7g075140, Medtr7g075640, Medtr7g078270, Medtr7g079280, Medtr7g079990, Medtr7g081660, Medtr7g081735, Medtr7g083270,
Medtr7g085640, Medtr7g087600, Medtr7g091500, Medtr7g094310, Medtr7g095190, Medtr7g096280, Medtr7g098290, Medtr7g100720, Medtr7g100925, Medtr7g101760, Medtr7g102900, Medtr7g102910, Medtr7g103630, Medtr7g108100, Medtr7g108400, Medtr7g108805, Medtr7g109870, Medtr7g109880, Medtr7g114265, Medtr7g114640, Medtr7g115550, Medtr7g118060, Medtr7g405730, Medtr7g406760, Medtr7g406770,
Medtr8g005245, Medtr8g005870, Medtr8g006960, Medtr8g007175, Medtr8g007235, Medtr8g022720, Medtr8g024350, Medtr8g036060, Medtr8g040690, Medtr8g058597, Medtr8g070760, Medtr8g070990, Medtr8g076110, Medtr8g076870, Medtr8g077460, Medtr8g079690, Medtr8g087510, Medtr8g088390, Medtr8g088960, Medtr8g089655, Medtr8g091730, Medtr8g092060, Medtr8g098810, Medtr8g098980, Medtr8g102030,
Medtr8g106745, Medtr8g463890, Medtr8g464900, Medtr8g479360
